# ABC transporters - Pyrococcus woesei
KEGG pathway pwe02010
Organism: Pyrococcus woesei (Prokaryotes > Archaea > Methanobacteriota > Pyrococcus)
Projected from a reference pathway through KEGG orthologs, so not all of it need apply to this organism.
Only part of this genome's gene assignments is listed here.
Class: Environmental Information Processing > Membrane transport

The ATP-binding cassette (ABC) transporters form one of the largest known protein families, and are widespread in bacteria, archaea, and eukaryotes. They couple ATP hydrolysis to active transport of a wide variety of substrates such as ions, sugars, lipids, sterols, peptides, proteins, and drugs. The structure of a prokaryotic ABC transporter usually consists of three components; typically two integral membrane proteins each having six transmembrane segments, two peripheral proteins that bind and hydrolyze ATP, and a periplasmic (or lipoprotein) substrate-binding protein. Many of the genes for the three components form operons as in fact observed in many bacterial and archaeal genomes. On the other hand, in a typical eukaryotic ABC transporter, the membrane spanning protein and the ATP-binding protein are fused, forming a multi-domain protein with the membrane-spanning domain (MSD) and the nucleotide-binding domain (NBD).

Interactions and regulation (reference wiring, genes placed by orthology)
- Key: -> activation, -| inhibition, => induced expression, =| repressed expression, --- binding, -+- dissociation, ..> indirect effect, -/- lost interaction, ... state change.
- Orthophosphate is linked to the complex of pstC + pstS (relation type not given)
- Maltose/Maltodextrin is linked to ACMFNG_02265 [msmX]/ACMFNG_02455 [msmX] (relation type not given)
- Galactose oligosaccharide/Cyclomaltodextrin/Maltodextrin is linked to the complex of ACMFNG_02265 [msmX]/ACMFNG_02455 [msmX] + ACMFNG_02275 [ganQ] (relation type not given)
- Melibiose/Raffinose/Isomaltotriose is linked to ACMFNG_02265 [msmX]/ACMFNG_02455 [msmX] (relation type not given)
- Mannitol/D-Sorbitol is linked to ACMFNG_02265 [msmX]/ACMFNG_02455 [msmX] (relation type not given)
- Sucrose/Maltose/alpha,alpha-Trehalose is linked to ACMFNG_02265 [msmX]/ACMFNG_02455 [msmX] (relation type not given)
- Cellobiose is linked to ACMFNG_02265 [msmX]/ACMFNG_02455 [msmX] (relation type not given)
- alpha-1,5-L-Arabinobiose/alpha-1,5-L-Arabinotriose/alpha-1,5-L-Arabinotetraose is linked to ACMFNG_02265 [msmX]/ACMFNG_02455 [msmX] (relation type not given)
- Chitobiose is linked to ACMFNG_02265 [msmX]/ACMFNG_02455 [msmX] (relation type not given)
- D-Glucose/D-Mannose is linked to ACMFNG_02265 [msmX]/ACMFNG_02455 [msmX] (relation type not given)

Genes
- pstC (ACMFNG_07700): phosphate transport system permease protein [K02037]
- pstS (ACMFNG_07685): phosphate transport system substrate-binding protein [K02040]
- ACMFNG_02265: ABC transporter ATP-binding protein [K10112; EC 7.5.2.-]
- ACMFNG_02455: ABC transporter ATP-binding protein [K10112; EC 7.5.2.-]
- ACMFNG_02275: ABC transporter permease subunit [K15772]
